Organism: Saccharothrix texasensis. Proteins placed by automatic annotation (unreviewed entries).

Member: enoyl-[acyl-carrier-protein] reductase (NADH) (EC 1.3.1.9). Genes: EDD40_1240 (A0A3N1H0B3), EDD40_1584 (A0A3N1H1G9)
  a 2,3-saturated acyl-[ACP] + NAD(+) = a (2E)-enoyl-[ACP] + NADH + H(+) [RHEA:10240]

Pathway: mycolic acid biosynthesis (lipid metabolism) in Saccharothrix texasensis.
